Reactions with no subsystem in Saccharomyces eubayanus (part 5 of 20)
Subsystem of ecModel (Yeast-Species-GEMs, ec_Saccharomyces_eubayanus_GEM), a genome-scale metabolic model of Saccharomyces eubayanus. It holds 3516 reactions and 650 genes.

- sn-2-acyl-1-lysophosphatidylinositol (18:1) [endoplasmic reticulum membrane] → 0.592621 sn-2-acyl-1-lysophosphatidylinositol backbone [endoplasmic reticulum membrane] + 0.282467 C18:1 chain [cytoplasm]. sn-2-acyl-1-lysophosphatidylinositol (18:1) [endoplasmic reticulum membrane] SLIME rxn, no gene assigned. NOTES: pseudo-reaction part of the SLIMEr formalism (PR #112); units in mg/gDWh
- phosphatidylglycerol (1-16:0, 2-16:1) [mitochondrial membrane] → 0.720965 phosphatidylglycerol backbone [mitochondrial membrane] + 0.256429 C16:0 chain [cytoplasm] + 0.254413 C16:1 chain [cytoplasm]. phosphatidylglycerol (1-16:0, 2-16:1) [mitochondrial membrane] SLIME rxn, no gene assigned. NOTES: pseudo-reaction part of the SLIMEr formalism (PR #112); units in mg/gDWh
- phosphatidylglycerol backbone [mitochondrial membrane] → phosphatidylglycerol backbone [cytoplasm]. phosphatidylglycerol transport, no gene assigned. NOTES: pseudo-reaction part of the SLIMEr formalism (PR #112); units in mg/gDWh
- phosphatidylglycerol (1-16:1, 2-16:1) [mitochondrial membrane] → 0.71895 phosphatidylglycerol backbone [mitochondrial membrane] + 0.508826 C16:1 chain [cytoplasm]. phosphatidylglycerol (1-16:1, 2-16:1) [mitochondrial membrane] SLIME rxn, no gene assigned. NOTES: pseudo-reaction part of the SLIMEr formalism (PR #112); units in mg/gDWh
- phosphatidylglycerol (1-18:0, 2-16:1) [mitochondrial membrane] → 0.749019 phosphatidylglycerol backbone [mitochondrial membrane] + 0.254413 C16:1 chain [cytoplasm] + 0.284483 C18:0 chain [cytoplasm]. phosphatidylglycerol (1-18:0, 2-16:1) [mitochondrial membrane] SLIME rxn, no gene assigned. NOTES: pseudo-reaction part of the SLIMEr formalism (PR #112); units in mg/gDWh
- phosphatidylglycerol (1-18:1, 2-16:1) [mitochondrial membrane] → 0.747003 phosphatidylglycerol backbone [mitochondrial membrane] + 0.254413 C16:1 chain [cytoplasm] + 0.282467 C18:1 chain [cytoplasm]. phosphatidylglycerol (1-18:1, 2-16:1) [mitochondrial membrane] SLIME rxn, no gene assigned. NOTES: pseudo-reaction part of the SLIMEr formalism (PR #112); units in mg/gDWh
- phosphatidylglycerol (1-16:0, 2-18:1) [mitochondrial membrane] → 0.749019 phosphatidylglycerol backbone [mitochondrial membrane] + 0.256429 C16:0 chain [cytoplasm] + 0.282467 C18:1 chain [cytoplasm]. phosphatidylglycerol (1-16:0, 2-18:1) [mitochondrial membrane] SLIME rxn, no gene assigned. NOTES: pseudo-reaction part of the SLIMEr formalism (PR #112); units in mg/gDWh
- phosphatidylglycerol (1-16:1, 2-18:1) [mitochondrial membrane] → 0.747003 phosphatidylglycerol backbone [mitochondrial membrane] + 0.254413 C16:1 chain [cytoplasm] + 0.282467 C18:1 chain [cytoplasm]. phosphatidylglycerol (1-16:1, 2-18:1) [mitochondrial membrane] SLIME rxn, no gene assigned. NOTES: pseudo-reaction part of the SLIMEr formalism (PR #112); units in mg/gDWh
- cardiolipin (1-16:0, 2-16:1, 3-16:0, 4-16:1) [mitochondrial membrane] → 1.35185 cardiolipin backbone [mitochondrial membrane] + 0.512858 C16:0 chain [cytoplasm] + 0.508826 C16:1 chain [cytoplasm]. cardiolipin (1-16:0, 2-16:1, 3-16:0, 4-16:1) [mitochondrial membrane] SLIME rxn, no gene assigned. NOTES: pseudo-reaction part of the SLIMEr formalism (PR #112); units in mg/gDWh
- cardiolipin backbone [mitochondrial membrane] → cardiolipin backbone [cytoplasm]. cardiolipin transport, no gene assigned. NOTES: pseudo-reaction part of the SLIMEr formalism (PR #112); units in mg/gDWh
- cardiolipin (1-16:0, 2-16:1, 3-16:1, 4-16:1) [mitochondrial membrane] → 1.34782 cardiolipin backbone [mitochondrial membrane] + 0.256429 C16:0 chain [cytoplasm] + 0.763239 C16:1 chain [cytoplasm]. cardiolipin (1-16:0, 2-16:1, 3-16:1, 4-16:1) [mitochondrial membrane] SLIME rxn, no gene assigned. NOTES: pseudo-reaction part of the SLIMEr formalism (PR #112); units in mg/gDWh
- cardiolipin (1-16:0, 2-16:1, 3-18:0, 4-16:1) [mitochondrial membrane] → 1.37991 cardiolipin backbone [mitochondrial membrane] + 0.256429 C16:0 chain [cytoplasm] + 0.508826 C16:1 chain [cytoplasm] + 0.284483 C18:0 chain [cytoplasm]. cardiolipin (1-16:0, 2-16:1, 3-18:0, 4-16:1) [mitochondrial membrane] SLIME rxn, no gene assigned. NOTES: pseudo-reaction part of the SLIMEr formalism (PR #112); units in mg/gDWh
- cardiolipin (1-16:0, 2-16:1, 3-18:1, 4-16:1) [mitochondrial membrane] → 1.37587 cardiolipin backbone [mitochondrial membrane] + 0.256429 C16:0 chain [cytoplasm] + 0.508826 C16:1 chain [cytoplasm] + 0.282467 C18:1 chain [cytoplasm]. cardiolipin (1-16:0, 2-16:1, 3-18:1, 4-16:1) [mitochondrial membrane] SLIME rxn, no gene assigned. NOTES: pseudo-reaction part of the SLIMEr formalism (PR #112); units in mg/gDWh
- cardiolipin (1-16:0, 2-16:1, 3-16:0, 4-18:1) [mitochondrial membrane] → 1.37991 cardiolipin backbone [mitochondrial membrane] + 0.512858 C16:0 chain [cytoplasm] + 0.254413 C16:1 chain [cytoplasm] + 0.282467 C18:1 chain [cytoplasm]. cardiolipin (1-16:0, 2-16:1, 3-16:0, 4-18:1) [mitochondrial membrane] SLIME rxn, no gene assigned. NOTES: pseudo-reaction part of the SLIMEr formalism (PR #112); units in mg/gDWh
- cardiolipin (1-16:0, 2-16:1, 3-16:1, 4-18:1) [mitochondrial membrane] → 1.37587 cardiolipin backbone [mitochondrial membrane] + 0.256429 C16:0 chain [cytoplasm] + 0.508826 C16:1 chain [cytoplasm] + 0.282467 C18:1 chain [cytoplasm]. cardiolipin (1-16:0, 2-16:1, 3-16:1, 4-18:1) [mitochondrial membrane] SLIME rxn, no gene assigned. NOTES: pseudo-reaction part of the SLIMEr formalism (PR #112); units in mg/gDWh
- cardiolipin (1-16:1, 2-16:1, 3-16:0, 4-16:1) [mitochondrial membrane] → 1.34984 cardiolipin backbone [mitochondrial membrane] + 0.256429 C16:0 chain [cytoplasm] + 0.763239 C16:1 chain [cytoplasm]. cardiolipin (1-16:1, 2-16:1, 3-16:0, 4-16:1) [mitochondrial membrane] SLIME rxn, no gene assigned. NOTES: pseudo-reaction part of the SLIMEr formalism (PR #112); units in mg/gDWh
- cardiolipin (1-16:1, 2-16:1, 3-16:1, 4-16:1) [mitochondrial membrane] → 1.3458 cardiolipin backbone [mitochondrial membrane] + 1.01765 C16:1 chain [cytoplasm]. cardiolipin (1-16:1, 2-16:1, 3-16:1, 4-16:1) [mitochondrial membrane] SLIME rxn, no gene assigned. NOTES: pseudo-reaction part of the SLIMEr formalism (PR #112); units in mg/gDWh
- cardiolipin (1-16:1, 2-16:1, 3-18:0, 4-16:1) [mitochondrial membrane] → 1.37789 cardiolipin backbone [mitochondrial membrane] + 0.763239 C16:1 chain [cytoplasm] + 0.284483 C18:0 chain [cytoplasm]. cardiolipin (1-16:1, 2-16:1, 3-18:0, 4-16:1) [mitochondrial membrane] SLIME rxn, no gene assigned. NOTES: pseudo-reaction part of the SLIMEr formalism (PR #112); units in mg/gDWh
- cardiolipin (1-16:1, 2-16:1, 3-18:1, 4-16:1) [mitochondrial membrane] → 1.37386 cardiolipin backbone [mitochondrial membrane] + 0.763239 C16:1 chain [cytoplasm] + 0.282467 C18:1 chain [cytoplasm]. cardiolipin (1-16:1, 2-16:1, 3-18:1, 4-16:1) [mitochondrial membrane] SLIME rxn, no gene assigned. NOTES: pseudo-reaction part of the SLIMEr formalism (PR #112); units in mg/gDWh
- cardiolipin (1-16:1, 2-16:1, 3-16:0, 4-18:1) [mitochondrial membrane] → 1.37789 cardiolipin backbone [mitochondrial membrane] + 0.256429 C16:0 chain [cytoplasm] + 0.508826 C16:1 chain [cytoplasm] + 0.282467 C18:1 chain [cytoplasm]. cardiolipin (1-16:1, 2-16:1, 3-16:0, 4-18:1) [mitochondrial membrane] SLIME rxn, no gene assigned. NOTES: pseudo-reaction part of the SLIMEr formalism (PR #112); units in mg/gDWh
- cardiolipin (1-16:1, 2-16:1, 3-16:1, 4-18:1) [mitochondrial membrane] → 1.37386 cardiolipin backbone [mitochondrial membrane] + 0.763239 C16:1 chain [cytoplasm] + 0.282467 C18:1 chain [cytoplasm]. cardiolipin (1-16:1, 2-16:1, 3-16:1, 4-18:1) [mitochondrial membrane] SLIME rxn, no gene assigned. NOTES: pseudo-reaction part of the SLIMEr formalism (PR #112); units in mg/gDWh
- cardiolipin (1-18:0, 2-16:1, 3-16:0, 4-16:1) [mitochondrial membrane] → 1.37991 cardiolipin backbone [mitochondrial membrane] + 0.256429 C16:0 chain [cytoplasm] + 0.508826 C16:1 chain [cytoplasm] + 0.284483 C18:0 chain [cytoplasm]. cardiolipin (1-18:0, 2-16:1, 3-16:0, 4-16:1) [mitochondrial membrane] SLIME rxn, no gene assigned. NOTES: pseudo-reaction part of the SLIMEr formalism (PR #112); units in mg/gDWh
- cardiolipin (1-18:0, 2-16:1, 3-16:1, 4-16:1) [mitochondrial membrane] → 1.37587 cardiolipin backbone [mitochondrial membrane] + 0.763239 C16:1 chain [cytoplasm] + 0.284483 C18:0 chain [cytoplasm]. cardiolipin (1-18:0, 2-16:1, 3-16:1, 4-16:1) [mitochondrial membrane] SLIME rxn, no gene assigned. NOTES: pseudo-reaction part of the SLIMEr formalism (PR #112); units in mg/gDWh
- cardiolipin (1-18:0, 2-16:1, 3-18:0, 4-16:1) [mitochondrial membrane] → 1.40796 cardiolipin backbone [mitochondrial membrane] + 0.508826 C16:1 chain [cytoplasm] + 0.568965 C18:0 chain [cytoplasm]. cardiolipin (1-18:0, 2-16:1, 3-18:0, 4-16:1) [mitochondrial membrane] SLIME rxn, no gene assigned. NOTES: pseudo-reaction part of the SLIMEr formalism (PR #112); units in mg/gDWh
- cardiolipin (1-18:0, 2-16:1, 3-18:1, 4-16:1) [mitochondrial membrane] → 1.40393 cardiolipin backbone [mitochondrial membrane] + 0.508826 C16:1 chain [cytoplasm] + 0.284483 C18:0 chain [cytoplasm] + 0.282467 C18:1 chain [cytoplasm]. cardiolipin (1-18:0, 2-16:1, 3-18:1, 4-16:1) [mitochondrial membrane] SLIME rxn, no gene assigned. NOTES: pseudo-reaction part of the SLIMEr formalism (PR #112); units in mg/gDWh
- cardiolipin (1-18:0, 2-16:1, 3-16:0, 4-18:1) [mitochondrial membrane] → 1.40796 cardiolipin backbone [mitochondrial membrane] + 0.256429 C16:0 chain [cytoplasm] + 0.254413 C16:1 chain [cytoplasm] + 0.284483 C18:0 chain [cytoplasm] + 0.282467 C18:1 chain [cytoplasm]. cardiolipin (1-18:0, 2-16:1, 3-16:0, 4-18:1) [mitochondrial membrane] SLIME rxn, no gene assigned. NOTES: pseudo-reaction part of the SLIMEr formalism (PR #112); units in mg/gDWh
- cardiolipin (1-18:0, 2-16:1, 3-16:1, 4-18:1) [mitochondrial membrane] → 1.40393 cardiolipin backbone [mitochondrial membrane] + 0.508826 C16:1 chain [cytoplasm] + 0.284483 C18:0 chain [cytoplasm] + 0.282467 C18:1 chain [cytoplasm]. cardiolipin (1-18:0, 2-16:1, 3-16:1, 4-18:1) [mitochondrial membrane] SLIME rxn, no gene assigned. NOTES: pseudo-reaction part of the SLIMEr formalism (PR #112); units in mg/gDWh
- cardiolipin (1-18:1, 2-16:1, 3-16:0, 4-16:1) [mitochondrial membrane] → 1.37789 cardiolipin backbone [mitochondrial membrane] + 0.256429 C16:0 chain [cytoplasm] + 0.508826 C16:1 chain [cytoplasm] + 0.282467 C18:1 chain [cytoplasm]. cardiolipin (1-18:1, 2-16:1, 3-16:0, 4-16:1) [mitochondrial membrane] SLIME rxn, no gene assigned. NOTES: pseudo-reaction part of the SLIMEr formalism (PR #112); units in mg/gDWh
- cardiolipin (1-18:1, 2-16:1, 3-16:1, 4-16:1) [mitochondrial membrane] → 1.37386 cardiolipin backbone [mitochondrial membrane] + 0.763239 C16:1 chain [cytoplasm] + 0.282467 C18:1 chain [cytoplasm]. cardiolipin (1-18:1, 2-16:1, 3-16:1, 4-16:1) [mitochondrial membrane] SLIME rxn, no gene assigned. NOTES: pseudo-reaction part of the SLIMEr formalism (PR #112); units in mg/gDWh
- cardiolipin (1-18:1, 2-16:1, 3-18:0, 4-16:1) [mitochondrial membrane] → 1.40594 cardiolipin backbone [mitochondrial membrane] + 0.508826 C16:1 chain [cytoplasm] + 0.284483 C18:0 chain [cytoplasm] + 0.282467 C18:1 chain [cytoplasm]. cardiolipin (1-18:1, 2-16:1, 3-18:0, 4-16:1) [mitochondrial membrane] SLIME rxn, no gene assigned. NOTES: pseudo-reaction part of the SLIMEr formalism (PR #112); units in mg/gDWh
- cardiolipin (1-18:1, 2-16:1, 3-18:1, 4-16:1) [mitochondrial membrane] → 1.40191 cardiolipin backbone [mitochondrial membrane] + 0.508826 C16:1 chain [cytoplasm] + 0.564934 C18:1 chain [cytoplasm]. cardiolipin (1-18:1, 2-16:1, 3-18:1, 4-16:1) [mitochondrial membrane] SLIME rxn, no gene assigned. NOTES: pseudo-reaction part of the SLIMEr formalism (PR #112); units in mg/gDWh
- cardiolipin (1-18:1, 2-16:1, 3-16:0, 4-18:1) [mitochondrial membrane] → 1.40594 cardiolipin backbone [mitochondrial membrane] + 0.256429 C16:0 chain [cytoplasm] + 0.254413 C16:1 chain [cytoplasm] + 0.564934 C18:1 chain [cytoplasm]. cardiolipin (1-18:1, 2-16:1, 3-16:0, 4-18:1) [mitochondrial membrane] SLIME rxn, no gene assigned. NOTES: pseudo-reaction part of the SLIMEr formalism (PR #112); units in mg/gDWh
- cardiolipin (1-18:1, 2-16:1, 3-16:1, 4-18:1) [mitochondrial membrane] → 1.40191 cardiolipin backbone [mitochondrial membrane] + 0.508826 C16:1 chain [cytoplasm] + 0.564934 C18:1 chain [cytoplasm]. cardiolipin (1-18:1, 2-16:1, 3-16:1, 4-18:1) [mitochondrial membrane] SLIME rxn, no gene assigned. NOTES: pseudo-reaction part of the SLIMEr formalism (PR #112); units in mg/gDWh
- cardiolipin (1-16:0, 2-18:1, 3-16:0, 4-16:1) [mitochondrial membrane] → 1.37991 cardiolipin backbone [mitochondrial membrane] + 0.512858 C16:0 chain [cytoplasm] + 0.254413 C16:1 chain [cytoplasm] + 0.282467 C18:1 chain [cytoplasm]. cardiolipin (1-16:0, 2-18:1, 3-16:0, 4-16:1) [mitochondrial membrane] SLIME rxn, no gene assigned. NOTES: pseudo-reaction part of the SLIMEr formalism (PR #112); units in mg/gDWh
- cardiolipin (1-16:0, 2-18:1, 3-16:1, 4-16:1) [mitochondrial membrane] → 1.37587 cardiolipin backbone [mitochondrial membrane] + 0.256429 C16:0 chain [cytoplasm] + 0.508826 C16:1 chain [cytoplasm] + 0.282467 C18:1 chain [cytoplasm]. cardiolipin (1-16:0, 2-18:1, 3-16:1, 4-16:1) [mitochondrial membrane] SLIME rxn, no gene assigned. NOTES: pseudo-reaction part of the SLIMEr formalism (PR #112); units in mg/gDWh
- cardiolipin (1-16:0, 2-18:1, 3-18:0, 4-16:1) [mitochondrial membrane] → 1.40796 cardiolipin backbone [mitochondrial membrane] + 0.256429 C16:0 chain [cytoplasm] + 0.254413 C16:1 chain [cytoplasm] + 0.284483 C18:0 chain [cytoplasm] + 0.282467 C18:1 chain [cytoplasm]. cardiolipin (1-16:0, 2-18:1, 3-18:0, 4-16:1) [mitochondrial membrane] SLIME rxn, no gene assigned. NOTES: pseudo-reaction part of the SLIMEr formalism (PR #112); units in mg/gDWh
- cardiolipin (1-16:0, 2-18:1, 3-18:1, 4-16:1) [mitochondrial membrane] → 1.40393 cardiolipin backbone [mitochondrial membrane] + 0.256429 C16:0 chain [cytoplasm] + 0.254413 C16:1 chain [cytoplasm] + 0.564934 C18:1 chain [cytoplasm]. cardiolipin (1-16:0, 2-18:1, 3-18:1, 4-16:1) [mitochondrial membrane] SLIME rxn, no gene assigned. NOTES: pseudo-reaction part of the SLIMEr formalism (PR #112); units in mg/gDWh
- cardiolipin (1-16:0, 2-18:1, 3-16:0, 4-18:1) [mitochondrial membrane] → 1.40796 cardiolipin backbone [mitochondrial membrane] + 0.512858 C16:0 chain [cytoplasm] + 0.564934 C18:1 chain [cytoplasm]. cardiolipin (1-16:0, 2-18:1, 3-16:0, 4-18:1) [mitochondrial membrane] SLIME rxn, no gene assigned. NOTES: pseudo-reaction part of the SLIMEr formalism (PR #112); units in mg/gDWh
- cardiolipin (1-16:0, 2-18:1, 3-16:1, 4-18:1) [mitochondrial membrane] → 1.40393 cardiolipin backbone [mitochondrial membrane] + 0.256429 C16:0 chain [cytoplasm] + 0.254413 C16:1 chain [cytoplasm] + 0.564934 C18:1 chain [cytoplasm]. cardiolipin (1-16:0, 2-18:1, 3-16:1, 4-18:1) [mitochondrial membrane] SLIME rxn, no gene assigned. NOTES: pseudo-reaction part of the SLIMEr formalism (PR #112); units in mg/gDWh
- cardiolipin (1-16:1, 2-18:1, 3-16:0, 4-16:1) [mitochondrial membrane] → 1.37789 cardiolipin backbone [mitochondrial membrane] + 0.256429 C16:0 chain [cytoplasm] + 0.508826 C16:1 chain [cytoplasm] + 0.282467 C18:1 chain [cytoplasm]. cardiolipin (1-16:1, 2-18:1, 3-16:0, 4-16:1) [mitochondrial membrane] SLIME rxn, no gene assigned. NOTES: pseudo-reaction part of the SLIMEr formalism (PR #112); units in mg/gDWh
- cardiolipin (1-16:1, 2-18:1, 3-16:1, 4-16:1) [mitochondrial membrane] → 1.37386 cardiolipin backbone [mitochondrial membrane] + 0.763239 C16:1 chain [cytoplasm] + 0.282467 C18:1 chain [cytoplasm]. cardiolipin (1-16:1, 2-18:1, 3-16:1, 4-16:1) [mitochondrial membrane] SLIME rxn, no gene assigned. NOTES: pseudo-reaction part of the SLIMEr formalism (PR #112); units in mg/gDWh
- cardiolipin (1-16:1, 2-18:1, 3-18:0, 4-16:1) [mitochondrial membrane] → 1.40594 cardiolipin backbone [mitochondrial membrane] + 0.508826 C16:1 chain [cytoplasm] + 0.284483 C18:0 chain [cytoplasm] + 0.282467 C18:1 chain [cytoplasm]. cardiolipin (1-16:1, 2-18:1, 3-18:0, 4-16:1) [mitochondrial membrane] SLIME rxn, no gene assigned. NOTES: pseudo-reaction part of the SLIMEr formalism (PR #112); units in mg/gDWh
- cardiolipin (1-16:1, 2-18:1, 3-18:1, 4-16:1) [mitochondrial membrane] → 1.40191 cardiolipin backbone [mitochondrial membrane] + 0.508826 C16:1 chain [cytoplasm] + 0.564934 C18:1 chain [cytoplasm]. cardiolipin (1-16:1, 2-18:1, 3-18:1, 4-16:1) [mitochondrial membrane] SLIME rxn, no gene assigned. NOTES: pseudo-reaction part of the SLIMEr formalism (PR #112); units in mg/gDWh
- cardiolipin (1-16:1, 2-18:1, 3-16:0, 4-18:1) [mitochondrial membrane] → 1.40594 cardiolipin backbone [mitochondrial membrane] + 0.256429 C16:0 chain [cytoplasm] + 0.254413 C16:1 chain [cytoplasm] + 0.564934 C18:1 chain [cytoplasm]. cardiolipin (1-16:1, 2-18:1, 3-16:0, 4-18:1) [mitochondrial membrane] SLIME rxn, no gene assigned. NOTES: pseudo-reaction part of the SLIMEr formalism (PR #112); units in mg/gDWh
- cardiolipin (1-16:1, 2-18:1, 3-16:1, 4-18:1) [mitochondrial membrane] → 1.40191 cardiolipin backbone [mitochondrial membrane] + 0.508826 C16:1 chain [cytoplasm] + 0.564934 C18:1 chain [cytoplasm]. cardiolipin (1-16:1, 2-18:1, 3-16:1, 4-18:1) [mitochondrial membrane] SLIME rxn, no gene assigned. NOTES: pseudo-reaction part of the SLIMEr formalism (PR #112); units in mg/gDWh
- cardiolipin (1-18:1, 2-18:1, 3-16:0, 4-16:1) [mitochondrial membrane] → 1.40594 cardiolipin backbone [mitochondrial membrane] + 0.256429 C16:0 chain [cytoplasm] + 0.254413 C16:1 chain [cytoplasm] + 0.564934 C18:1 chain [cytoplasm]. cardiolipin (1-18:1, 2-18:1, 3-16:0, 4-16:1) [mitochondrial membrane] SLIME rxn, no gene assigned. NOTES: pseudo-reaction part of the SLIMEr formalism (PR #112); units in mg/gDWh
- cardiolipin (1-18:1, 2-18:1, 3-16:1, 4-16:1) [mitochondrial membrane] → 1.40191 cardiolipin backbone [mitochondrial membrane] + 0.508826 C16:1 chain [cytoplasm] + 0.564934 C18:1 chain [cytoplasm]. cardiolipin (1-18:1, 2-18:1, 3-16:1, 4-16:1) [mitochondrial membrane] SLIME rxn, no gene assigned. NOTES: pseudo-reaction part of the SLIMEr formalism (PR #112); units in mg/gDWh
- cardiolipin (1-18:1, 2-18:1, 3-18:0, 4-16:1) [mitochondrial membrane] → 1.434 cardiolipin backbone [mitochondrial membrane] + 0.254413 C16:1 chain [cytoplasm] + 0.284483 C18:0 chain [cytoplasm] + 0.564934 C18:1 chain [cytoplasm]. cardiolipin (1-18:1, 2-18:1, 3-18:0, 4-16:1) [mitochondrial membrane] SLIME rxn, no gene assigned. NOTES: pseudo-reaction part of the SLIMEr formalism (PR #112); units in mg/gDWh
- cardiolipin (1-18:1, 2-18:1, 3-18:1, 4-16:1) [mitochondrial membrane] → 1.42997 cardiolipin backbone [mitochondrial membrane] + 0.254413 C16:1 chain [cytoplasm] + 0.8474 C18:1 chain [cytoplasm]. cardiolipin (1-18:1, 2-18:1, 3-18:1, 4-16:1) [mitochondrial membrane] SLIME rxn, no gene assigned. NOTES: pseudo-reaction part of the SLIMEr formalism (PR #112); units in mg/gDWh
- cardiolipin (1-18:1, 2-18:1, 3-16:0, 4-18:1) [mitochondrial membrane] → 1.434 cardiolipin backbone [mitochondrial membrane] + 0.256429 C16:0 chain [cytoplasm] + 0.8474 C18:1 chain [cytoplasm]. cardiolipin (1-18:1, 2-18:1, 3-16:0, 4-18:1) [mitochondrial membrane] SLIME rxn, no gene assigned. NOTES: pseudo-reaction part of the SLIMEr formalism (PR #112); units in mg/gDWh
- cardiolipin (1-18:1, 2-18:1, 3-16:1, 4-18:1) [mitochondrial membrane] → 1.42997 cardiolipin backbone [mitochondrial membrane] + 0.254413 C16:1 chain [cytoplasm] + 0.8474 C18:1 chain [cytoplasm]. cardiolipin (1-18:1, 2-18:1, 3-16:1, 4-18:1) [mitochondrial membrane] SLIME rxn, no gene assigned. NOTES: pseudo-reaction part of the SLIMEr formalism (PR #112); units in mg/gDWh
- cardiolipin (1-16:0, 2-16:1, 3-18:1, 4-18:1) [mitochondrial membrane] → 1.40393 cardiolipin backbone [mitochondrial membrane] + 0.256429 C16:0 chain [cytoplasm] + 0.254413 C16:1 chain [cytoplasm] + 0.564934 C18:1 chain [cytoplasm]. cardiolipin (1-16:0, 2-16:1, 3-18:1, 4-18:1) [mitochondrial membrane] SLIME rxn, no gene assigned. NOTES: pseudo-reaction part of the SLIMEr formalism (PR #112); units in mg/gDWh
- cardiolipin (1-16:1, 2-16:1, 3-18:1, 4-18:1) [mitochondrial membrane] → 1.40191 cardiolipin backbone [mitochondrial membrane] + 0.508826 C16:1 chain [cytoplasm] + 0.564934 C18:1 chain [cytoplasm]. cardiolipin (1-16:1, 2-16:1, 3-18:1, 4-18:1) [mitochondrial membrane] SLIME rxn, no gene assigned. NOTES: pseudo-reaction part of the SLIMEr formalism (PR #112); units in mg/gDWh
- cardiolipin (1-18:0, 2-16:1, 3-18:1, 4-18:1) [mitochondrial membrane] → 1.43198 cardiolipin backbone [mitochondrial membrane] + 0.254413 C16:1 chain [cytoplasm] + 0.284483 C18:0 chain [cytoplasm] + 0.564934 C18:1 chain [cytoplasm]. cardiolipin (1-18:0, 2-16:1, 3-18:1, 4-18:1) [mitochondrial membrane] SLIME rxn, no gene assigned. NOTES: pseudo-reaction part of the SLIMEr formalism (PR #112); units in mg/gDWh
- cardiolipin (1-18:1, 2-16:1, 3-18:1, 4-18:1) [mitochondrial membrane] → 1.42997 cardiolipin backbone [mitochondrial membrane] + 0.254413 C16:1 chain [cytoplasm] + 0.8474 C18:1 chain [cytoplasm]. cardiolipin (1-18:1, 2-16:1, 3-18:1, 4-18:1) [mitochondrial membrane] SLIME rxn, no gene assigned. NOTES: pseudo-reaction part of the SLIMEr formalism (PR #112); units in mg/gDWh
- cardiolipin (1-16:0, 2-18:1, 3-18:1, 4-18:1) [mitochondrial membrane] → 1.43198 cardiolipin backbone [mitochondrial membrane] + 0.256429 C16:0 chain [cytoplasm] + 0.8474 C18:1 chain [cytoplasm]. cardiolipin (1-16:0, 2-18:1, 3-18:1, 4-18:1) [mitochondrial membrane] SLIME rxn, no gene assigned. NOTES: pseudo-reaction part of the SLIMEr formalism (PR #112); units in mg/gDWh
- cardiolipin (1-16:1, 2-18:1, 3-18:1, 4-18:1) [mitochondrial membrane] → 1.42997 cardiolipin backbone [mitochondrial membrane] + 0.254413 C16:1 chain [cytoplasm] + 0.8474 C18:1 chain [cytoplasm]. cardiolipin (1-16:1, 2-18:1, 3-18:1, 4-18:1) [mitochondrial membrane] SLIME rxn, no gene assigned. NOTES: pseudo-reaction part of the SLIMEr formalism (PR #112); units in mg/gDWh
- ATP + 2 H2O + 5-oxo-L-proline → ADP + H+ + L-glutamate + phosphate in the cytoplasm. 5-oxo-L-proline amidohydrolase (ATP-hydrolysing) (EC 3.5.2.9), encoded by A0A0L8RFF8_SACEU. NOTES: added after new annotation (PR #142)
- ATP + alpha-D-Galactose → ADP + alpha-D-galactose 1-phosphate + H+ in the cytoplasm. ATP:alpha-D-galactose 1-phosphotransferase, encoded by A0A0L8RLM9_SACEU or A0A0L8RN22_SACEU. NOTES: added after new annotation (PR #142)
- ATP [cytoplasm] + H2O [cytoplasm] + sodium [cytoplasm] → ADP [cytoplasm] + H+ [cytoplasm] + phosphate [cytoplasm] + sodium [extracellular]. Sodium transport ATPase 5 (EC 3.6.3.7), encoded by A0A0L8RN58_SACEU. NOTES: added after new annotation (PR #142)
- H2O + 2-O-(6-phospho-alpha-D-mannosyl)-D-glycerate → D-mannose 6-phosphate + D-Glycerate in the vacuole. 2-O-(6-phospho-alpha-D-mannosyl)-D-glycerate 6-phosphomannohydrolase (EC 3.2.1.24), encoded by A0A0L8RIP1_SACEU. NOTES: added after new annotation (PR #142)
- D-mannose 6-phosphate [vacuole] → D-mannose 6-phosphate [cytoplasm]. D-mannose 6-phosphate transport (reversible), no gene assigned. NOTES: added after Gapfilling (PR #185); MNXR101385
- D-mannose 6-phosphate [cytoplasm] → D-mannose 6-phosphate [vacuole]. D-mannose 6-phosphate transport, no gene assigned. NOTES: added after Gapfilling (PR #185); MNXR101385
- D-mannose 6-phosphate [cytoplasm] → D-mannose 6-phosphate [extracellular]. Mannose 6-phosphate transport via diffusion (extracellular to periplasm) (reversible), no gene assigned. NOTES: added after the Biolog update (PR #149); seed:rxn08880;D-mannose 6-phosphate_P Source
- D-mannose 6-phosphate [extracellular] → D-mannose 6-phosphate [cytoplasm]. Mannose 6-phosphate transport via diffusion (extracellular to periplasm), no gene assigned. NOTES: added after the Biolog update (PR #149); seed:rxn08880;D-mannose 6-phosphate_P Source
- H2O + alpha-D-mannoside → alpha-D-mannopyranose + non glycosylated sugar acceptor in the vacuole. Alpha-mannosidase (EC 3.2.1.24) (Alpha-D-mannoside mannohydrolase), encoded by A0A0L8RIP1_SACEU. NOTES: added after new annotation (PR #142)
- NADH + 2 oxygen + 2 nitric oxide → H+ + NAD + 2 nitrate in the cytoplasm. nitric oxide, NADPH2:oxygen oxidoreductase (EC 1.14.12.17), encoded by A0A0L8RKQ0_SACEU. NOTES: added after new annotation (PR #142)
- nitrate [cytoplasm] → nitrate [extracellular]. nitrate transport via diffusion (extracellular to periplasm), no gene assigned. NOTES: added after Gapfilling;
- nitrate [extracellular] → nitrate [cytoplasm]. nitrate transport via diffusion (extracellular to periplasm) (reversible), no gene assigned. NOTES: added after Gapfilling;
- NADPH + 2 oxygen + 2 nitric oxide → H+ + NADP(+) + 2 nitrate in the cytoplasm. Flavohemoprotein (EC 1.14.12.17) (Flavohemoglobin) (Hemoglobin-like protein) (Nitric oxide dioxygenase) (NO oxygenase) (NOD), encoded by A0A0L8RKQ0_SACEU. NOTES: added after new annotation (PR #142)
- ATP + H+ + (R)-Lipoate → diphosphate + Lipoyl-AMP in the cytoplasm. Putative lipoate-protein ligase A (EC 6.3.1.20) (Altered inheritance rate of mitochondria protein 22), encoded by A0A0L8RGI8_SACEU. NOTES: added after new annotation (PR #142)
- ATP + (R)-Lipoate + Apoprotein → AMP + diphosphate + Protein N6-(lipoyl)lysine in the cytoplasm. [lipoyl-carrier protein]-L-lysine:lipoate ligase (AMP-forming) (EC 6.3.1.20), encoded by A0A0L8RGI8_SACEU. NOTES: added after new annotation (PR #142)
- ammonium + ATP + Peptide diphthine → AMP + diphosphate + H+ + Peptide diphthamide in the cytoplasm. diphthine:ammonia ligase (AMP-forming) (EC 6.3.1.14), encoded by A0A0L8REH6_SACEU. NOTES: added after new annotation (PR #142)
- H2O + 1-oleoyl-sn-glycerol → glycerol + H+ + oleate in the cytoplasm. Putative esterase YMR210W (EC 3.1.1.-), encoded by A0A0L8RE88_SACEU. NOTES: added after new annotation (PR #142)
- glycerol [cytoplasm] → glycerol [extracellular]. glycerol transport via channel, encoded by A0A0L8RMA1_SACEU or A0A0L8RE22_SACEU.
- glycerol [extracellular] + H+ [extracellular] → glycerol [cytoplasm] + H+ [cytoplasm]. glycerol transport, encoded by A0A0L8RAC9_SACEU or A0A0L8REN3_SACEU or A0A0L8RIU8_SACEU.
- glycerol [cytoplasm] → glycerol [lipid particle]. glycerol transport, lipid particle-cytoplasm (reversible), no gene assigned.
- glycerol [lipid particle] → glycerol [cytoplasm]. glycerol transport, lipid particle-cytoplasm, no gene assigned.
- oleate → 0.281459 fatty acid backbone + 0.282467 C18:1 chain in the cytoplasm. oleate [cytoplasm] SLIME rxn, no gene assigned. NOTES: pseudo-reaction part of the SLIMEr formalism (PR #112); units in mg/gDWh
- 0.0069103 1-phosphatidyl-1D-myo-inositol backbone + 0.0265829 ergosterol + 0.0068058 ergosterol ester backbone + 0.0014801 fatty acid backbone + 0.0059508 phosphatidyl-L-serine backbone + 0.025783 phosphatidylcholine backbone + 0.0069293 phosphatidylethanolamine backbone + 0.0068571 triglyceride backbone → lipid backbone in the cytoplasm. lipid backbone pseudoreaction, no gene assigned. NOTES: pseudo-reaction part of the SLIMEr formalism (PR #112); units in mg/gDWh
- oleate [cytoplasm] → oleate [peroxisome]. octadecenoate (n-C18:1) transport, cytoplasm-peroxisome, encoded by A0A0L8RFD6_SACEU and A0A0L8RAG0_SACEU.
- oleate [peroxisome] → oleate [cytoplasm]. octadecenoate (n-C18:1) transport, cytoplasm-peroxisome (reversible), encoded by A0A0L8RFD6_SACEU and A0A0L8RAG0_SACEU.
- oleate [cytoplasm] → oleate [endoplasmic reticulum membrane]. oleate transport, cytoplasm-ER membrane, no gene assigned.
- oleate [endoplasmic reticulum membrane] → oleate [cytoplasm]. oleate transport, cytoplasm-ER membrane (reversible), no gene assigned.
- oleate [cytoplasm] → oleate [lipid particle]. octadecenoate (n-C18:1) transport, cytoplasm-lipid particle, no gene assigned.
- oleate [lipid particle] → oleate [cytoplasm]. octadecenoate (n-C18:1) transport, cytoplasm-lipid particle (reversible), no gene assigned.
- oleate [cytoplasm] → oleate [mitochondrion]. oleate transport, no gene assigned. NOTES: added after Gapfilling (PR #185); MNXR99110
- oleate [mitochondrion] → oleate [cytoplasm]. oleate transport (reversible), no gene assigned. NOTES: added after Gapfilling (PR #185); MNXR99110
- oleate [cytoplasm] → oleate [extracellular]. octadecenoate (n-C18:1) transport (reversible), no gene assigned.
- oleate [extracellular] → oleate [cytoplasm]. octadecenoate (n-C18:1) transport, no gene assigned.
- oleate [cytoplasm] → oleate [cell envelope]. oleate transport, cell envelope-cytoplasm (reversible), no gene assigned.
- oleate [cell envelope] → oleate [cytoplasm]. oleate transport, cell envelope-cytoplasm, no gene assigned.
- S-sulfanyl-[L-cysteine desulfurase] + [disordered-form [Fe-S] cluster scaffold protein] → S-sulfanyl-[cysteine desulfurase]-[disordered-form scaffold protein] complex in the mitochondrion. Iron sulfur cluster assembly protein 2, mitochondrial (Iron sulfur cluster scaffold protein 2), encoded by A0A0L8RAG8_SACEU. NOTES: added after new annotation (PR #142)
- H2O + alpha-maltotriose → D-glucose + maltose in the extracellular. Maltodextrin glucosidase (maltotriose) (EC 3.2.1.20), no gene assigned. NOTES: added after the Biolog update (PR #149); seed:rxn05746;alpha-maltotriose_C Source
- H+ [extracellular] + maltose [extracellular] → H+ [cytoplasm] + maltose [cytoplasm]. maltose transport, encoded by A0A0L8RLD5_SACEU or A0A0L8R9E1_SACEU or A0A0L8RMT1_SACEU or A0A0L8RMT1_SACEU.
- 2 H+ [extracellular] + diphosphate [extracellular] → diphosphate [cytoplasm] + 2 H+ [cytoplasm]. Pyrophosphate transport in via proton symport, no gene assigned. NOTES: added after the Biolog update (PR #149); seed:rxn11395;diphosphate_P Source
- H+ [extracellular] + AMP [extracellular] → AMP [cytoplasm] + H+ [cytoplasm]. AMP transport in/out via proton symport, no gene assigned. NOTES: added after the Biolog update (PR #149); seed:rxn05497;AMP_P Source
- H+ [extracellular] + CMP [extracellular] → CMP [cytoplasm] + H+ [cytoplasm]. CMP transport in/out via proton symport, no gene assigned. NOTES: added after the Biolog update (PR #149); seed:rxn05525;CMP_P Source
- 3-methyl-2-oxobutanoate → 3-hydroxy-3-methyl-2-oxobutanoate in the cytoplasm. Dihydroxy-acid dehydratase, mitochondrial, no gene assigned. NOTES: metabolites observed in metabolomics data (PR #156)
- NADPH + 2-acetyllactic acid → H+ + NADP(+) + 3-hydroxy-3-methyl-2-oxobutanoate in the cytoplasm. Ketol-acid reductoisomerase, mitochondrial, no gene assigned. NOTES: metabolites observed in metabolomics data (PR #156)
- phosphate [cytoplasm] → phosphate [Golgi]. phosphate transport, no gene assigned. NOTES: added after Gapfilling (PR #185); MNXR102871
- UDP [cytoplasm] → UDP [Golgi]. UDP transport, no gene assigned. NOTES: added after Gapfilling (PR #185); MNXR105076
- UDP [cytoplasm] → UDP [nucleus]. UDP transport, no gene assigned. NOTES: added after Gapfilling (PR #185); MNXR105076
- ATP [cytoplasm] + ADP [vacuole] → ADP [cytoplasm] + ATP [vacuole]. ATP transport (EC 2.7.4.6), no gene assigned. NOTES: added after Gapfilling (PR #185); MNXR96123
- ATP [cytoplasm] + ADP [endoplasmic reticulum membrane] → ADP [cytoplasm] + ATP [endoplasmic reticulum membrane]. ATP transport (EC 2.7.4.6), no gene assigned. NOTES: added after Gapfilling (PR #185); MNXR96123
- ATP [cytoplasm] + glutathione [extracellular] + H2O [cytoplasm] → ADP [cytoplasm] + glutathione [cytoplasm] + H+ [cytoplasm] + phosphate [cytoplasm]. MNXR100447, encoded by A0A0L8RFJ3_SACEU.
- H2O + inulin → 2 D-fructose in the extracellular. MNXR115392 (EC 3.2.1.7), encoded by A0A0L8RHC0_SACEU. NOTES: added after Gapfilling;
- Nitrite [extracellular] → Nitrite [cytoplasm]. nitrite transport via diffusion (extracellular to periplasm), no gene assigned. NOTES: added after Gapfilling;
- ADP [mitochondrion] + ATP [cytoplasm] → ADP [cytoplasm] + ATP [mitochondrion]. ADP/ATP transporter (reversible), encoded by A0A0L8RMP0_SACEU or A0A0L8RMP0_SACEU or A0A0L8RDE7_SACEU.
- ammonium [cytoplasm] → ammonium [extracellular]. ammonia transport (reversible), encoded by A0A0L8RAE3_SACEU or A0A0L8RNU9_SACEU or A0A0L8RKC3_SACEU or A0A0L8RCS7_SACEU.
- H+ [cytoplasm] + phosphate [cytoplasm] → H+ [extracellular] + phosphate [extracellular]. phosphate transport (reversible), encoded by Saccharomyces_eubayanus@Seq_3685 or A0A0L8RDA1_SACEU or A0A0L8RCZ5_SACEU or A0A0L8RM56_SACEU or A0A0L8RG43_SACEU.
- H+ [cytoplasm] + sodium [extracellular] → H+ [extracellular] + sodium [cytoplasm]. sodium proton antiporter (reversible), encoded by A0A0L8RPN7_SACEU or A0A0L8REI2_SACEU.
- H2O [cytoplasm] → H2O [extracellular]. water diffusion (reversible), encoded by A0A0L8RE80_SACEU or A0A0L8RE80_SACEU.
- ADP [nucleus] → ADP [cytoplasm]. ADP transport (reversible), no gene assigned.
- ADP [endoplasmic reticulum] → ADP [cytoplasm]. ADP transport (reversible), no gene assigned.
- AMP [cytoplasm] → AMP [nucleus]. AMP transport (reversible), no gene assigned.
- ATP [nucleus] → ATP [cytoplasm]. ATP diffusion (reversible), no gene assigned.
- ATP [endoplasmic reticulum] → ATP [cytoplasm]. ATP transport (reversible), no gene assigned.
- CO2 [endoplasmic reticulum] → CO2 [cytoplasm]. CO2 transport (reversible), no gene assigned.
- CO2 [cytoplasm] → CO2 [nucleus]. CO2 transport (reversible), no gene assigned.
- CO2 [peroxisome] → CO2 [cytoplasm]. CO2 transport (reversible), no gene assigned.
- CO2 [mitochondrion] → CO2 [cytoplasm]. CO2 transport (reversible), no gene assigned.
- CO2 [extracellular] → CO2 [cytoplasm]. CO2 transport (reversible), no gene assigned.
- CoA [endoplasmic reticulum] → CoA [cytoplasm]. coenzyme A transport (reversible), no gene assigned.
- CoA [nucleus] → CoA [cytoplasm]. coenzyme A transport (reversible), no gene assigned.
- CoA [cytoplasm] → CoA [peroxisome]. coenzyme A transport (reversible), no gene assigned.
- diphosphate [peroxisome] → diphosphate [cytoplasm]. diphosphate transport (reversible), no gene assigned.
- GDP [cytoplasm] → GDP [Golgi]. GDP transport (reversible), no gene assigned.
- GDP [nucleus] → GDP [cytoplasm]. GDP transport (reversible), no gene assigned.
- H+ [endoplasmic reticulum] → H+ [cytoplasm]. H+ diffusion (reversible), no gene assigned.
- H+ [Golgi] → H+ [cytoplasm]. H+ diffusion (reversible), no gene assigned.
- H+ [lipid particle] → H+ [cytoplasm]. H+ diffusion (reversible), no gene assigned.
- H+ [nucleus] → H+ [cytoplasm]. H+ diffusion (reversible), no gene assigned.
- H+ [peroxisome] → H+ [cytoplasm]. H+ diffusion (reversible), no gene assigned.
- H+ [vacuole] → H+ [cytoplasm]. H+ diffusion (reversible), no gene assigned.
- hydrogen peroxide [nucleus] → hydrogen peroxide [cytoplasm]. hydrogen peroxide transport (reversible), no gene assigned.
- NADPH [endoplasmic reticulum] → NADPH [cytoplasm]. NADPH transport (reversible), no gene assigned.
- ammonium [mitochondrion] → ammonium [cytoplasm]. NH3 transport (reversible), no gene assigned.
- oxygen [endoplasmic reticulum] → oxygen [cytoplasm]. O2 transport (reversible), no gene assigned.
- oxygen [mitochondrion] → oxygen [cytoplasm]. O2 transport (reversible), no gene assigned.
- oxygen [cytoplasm] → oxygen [extracellular]. O2 transport (reversible), no gene assigned.
- oxygen [peroxisome] → oxygen [cytoplasm]. O2 transport (reversible), no gene assigned.
- phosphate [vacuole] → phosphate [cytoplasm]. phosphate transport (reversible), encoded by Saccharomyces_eubayanus@Seq_3685 or A0A0L8RDA1_SACEU or A0A0L8RG43_SACEU.
- diphosphate [mitochondrion] → diphosphate [cytoplasm]. pyrophosphate transport (reversible), no gene assigned.
- H2O [endoplasmic reticulum] → H2O [cytoplasm]. water diffusion (reversible), encoded by A0A0L8RE80_SACEU or A0A0L8RE80_SACEU.
- H2O [Golgi] → H2O [cytoplasm]. water diffusion (reversible), no gene assigned.
- H2O [mitochondrion] → H2O [cytoplasm]. water diffusion (reversible), no gene assigned.
- H2O [nucleus] → H2O [cytoplasm]. water diffusion (reversible), no gene assigned.
- H2O [peroxisome] → H2O [cytoplasm]. water diffusion (reversible), no gene assigned.
- H2O [vacuole] → H2O [cytoplasm]. water diffusion (reversible), no gene assigned.
- CoA [lipid particle] → CoA [cytoplasm]. coenzyme A: cytoplasm to LP (reversible), no gene assigned.
- H+ [endoplasmic reticulum membrane] → H+ [cytoplasm]. H+ transport, cytoplasm-ER membrane (reversible), no gene assigned.
- H2O [endoplasmic reticulum membrane] → H2O [cytoplasm]. H2O transport, cytoplasm-ER membrane (reversible), encoded by A0A0L8RE80_SACEU or A0A0L8RE80_SACEU.
- CO2 [endoplasmic reticulum membrane] → CO2 [cytoplasm]. CO2 transport, cytoplasm-ER membrane (reversible), no gene assigned.
- CoA [endoplasmic reticulum membrane] → CoA [cytoplasm]. coenzyme A transport, cytoplasm-ER membrane (reversible), no gene assigned.
- NADPH [endoplasmic reticulum membrane] → NADPH [cytoplasm]. NADPH transport, cytoplasm-ER membrane (reversible), no gene assigned.
- oxygen [endoplasmic reticulum membrane] → oxygen [cytoplasm]. O2 transport, cytoplasm-ER membrane (reversible), no gene assigned.